Organism: Oceanomicrobium pacificus. Proteins placed by automatic annotation (unreviewed entries).

Member: thymidylate synthase (FAD) (EC 2.1.1.148). Genes: thyX (GSH16_12995, A0A6B0TYL1)
  dUMP + (6R)-5,10-methylene-5,6,7,8-tetrahydrofolate + NADPH + H(+) = dTMP + (6S)-5,6,7,8-tetrahydrofolate + NADP(+) [RHEA:29043]

Pathway: dTTP biosynthesis (pyrimidine metabolism) in Oceanomicrobium pacificus.
